Minicystis-rosea (paromita98/RECONSTRUCTION-OF-GENOME-SCALE-METABOLIC-MODEL): phosphatidylcholine acyl editing
Organism: Minicystis rosea
33 reactions and 2 genes.

1. Butanoate:CoA ligase (AMP-forming), EC 6.2.1.3
   ATP + CoA + Butyrate → H+ + AMP + PPi + Butyryl-CoA  (cytosol)
   Genes: NZ_CP016211_1_3178765_3177107 or NZ_CP016211_1_8035428_8036978
   KEGG R01176; MetaNetX MNXR106852

2. Palmitate:CoA ligase (AMP-forming), EC 6.2.1.3
   ATP + CoA + Palmitate → H+ + AMP + PPi + Palmitoyl-CoA  (cytosol)
   Genes: NZ_CP016211_1_3178765_3177107 or NZ_CP016211_1_8035428_8036978
   KEGG R01280; MetaNetX MNXR99153

3. FACOAL140(ISO), EC 6.2.1.3
   ATP + CoA + fa1 → AMP + PPi + fa1coa  (cytosol)
   Genes: NZ_CP016211_1_3178765_3177107 or NZ_CP016211_1_8035428_8036978

4. FACOAL150(anteiso), EC 6.2.1.3
   ATP + CoA + fa4 → AMP + PPi + fa4coa  (cytosol)
   Genes: NZ_CP016211_1_3178765_3177107 or NZ_CP016211_1_8035428_8036978

5. FACOAL150(ISO), EC 6.2.1.3
   ATP + CoA + fa3 → AMP + PPi + fa3coa  (cytosol)
   Genes: NZ_CP016211_1_3178765_3177107 or NZ_CP016211_1_8035428_8036978

6. FACOAL160(ISO), EC 6.2.1.3
   ATP + CoA + fa6 → AMP + PPi + fa6coa  (cytosol)
   Genes: NZ_CP016211_1_3178765_3177107 or NZ_CP016211_1_8035428_8036978

7. FACOAL170(anteiso), EC 6.2.1.3
   ATP + CoA + fa12 → AMP + PPi + fa12coa  (cytosol)
   Genes: NZ_CP016211_1_3178765_3177107 or NZ_CP016211_1_8035428_8036978

8. FACOAL170(ISO), EC 6.2.1.3
   ATP + CoA + fa11 → AMP + PPi + fa11coa  (cytosol)
   Genes: NZ_CP016211_1_3178765_3177107 or NZ_CP016211_1_8035428_8036978

9. acyl-coenzyme A ligase, EC 6.2.1.3
   ATP + CoA + Myristic acid → H+ + AMP + PPi + Myristoyl-CoA  (cytosol)
   Genes: NZ_CP016211_1_3178765_3177107 or NZ_CP016211_1_8035428_8036978

10. fatty-acid-CoA ligase (decanoate transport via vectoral Co-A coupling), EC 6.2.1.3
   ATP [cytosol] + CoA [cytosol] + H+ [extracellular space] + Decanoate [extracellular space] → 2 H+ [cytosol] + AMP [cytosol] + PPi [cytosol] + Decanoyl-CoA [cytosol]
   Genes: NZ_CP016211_1_3178765_3177107 or NZ_CP016211_1_8035428_8036978

11. fatty-acid-CoA ligase (dodecanoate transport via vectoral Co-A coupling), EC 6.2.1.3
   ATP [cytosol] + CoA [cytosol] + H+ [extracellular space] + ddca [extracellular space] → 2 H+ [cytosol] + AMP [cytosol] + PPi [cytosol] + Lauroyl-CoA [cytosol]
   Genes: NZ_CP016211_1_3178765_3177107 or NZ_CP016211_1_8035428_8036978

12. fatty-acid-CoA ligase (tetradecanoate transport via vectoral Co-A coupling), EC 6.2.1.3
   ATP [cytosol] + CoA [cytosol] + H+ [extracellular space] + Myristic acid [extracellular space] → 2 H+ [cytosol] + AMP [cytosol] + PPi [cytosol] + Myristoyl-CoA [cytosol]
   Genes: NZ_CP016211_1_3178765_3177107 or NZ_CP016211_1_8035428_8036978

13. fatty-acid-CoA ligase (tetradecenoate transport via vectoral Co-A coupling), EC 6.2.1.3
   ATP [cytosol] + CoA [cytosol] + H+ [extracellular space] + tetradecenoate [extracellular space] → H+ [cytosol] + AMP [cytosol] + PPi [cytosol] + Tetradecenoyl-CoA [cytosol]
   Genes: NZ_CP016211_1_3178765_3177107 or NZ_CP016211_1_8035428_8036978

14. fatty-acid-CoA ligase (hexadecanoate transport via vectoral Co-A coupling), EC 6.2.1.3
   ATP [cytosol] + CoA [cytosol] + H+ [extracellular space] + Palmitate [extracellular space] → 2 H+ [cytosol] + AMP [cytosol] + PPi [cytosol] + Palmitoyl-CoA [cytosol]
   Genes: NZ_CP016211_1_3178765_3177107 or NZ_CP016211_1_8035428_8036978

15. fatty-acid-CoA ligase (hexadecenoate transport via vectoral Co-A coupling), EC 6.2.1.3
   ATP [cytosol] + CoA [cytosol] + H+ [extracellular space] + hexadecenoate [extracellular space] → H+ [cytosol] + AMP [cytosol] + PPi [cytosol] + Hexadecenoyl-CoA [cytosol]
   Genes: NZ_CP016211_1_3178765_3177107 or NZ_CP016211_1_8035428_8036978

16. fatty-acid-CoA ligase (octadecanoate transport via vectoral Co-A coupling), EC 6.2.1.3
   ATP [cytosol] + CoA [cytosol] + H+ [extracellular space] + ocdca [extracellular space] → 2 H+ [cytosol] + AMP [cytosol] + PPi [cytosol] + strcoa [cytosol]
   Genes: NZ_CP016211_1_3178765_3177107 or NZ_CP016211_1_8035428_8036978

17. fatty-acid-CoA ligase (octadecenoate transport via vectoral Co-A coupling), EC 6.2.1.3
   ATP [cytosol] + CoA [cytosol] + H+ [extracellular space] + octadecenoate [extracellular space] → H+ [cytosol] + AMP [cytosol] + PPi [cytosol] + Octadecenoyl-CoA [cytosol]
   Genes: NZ_CP016211_1_3178765_3177107 or NZ_CP016211_1_8035428_8036978

18. fatty-acid-CoA ligase (hexanoate transport via vectoral Co-A coupling), EC 6.2.1.3
   ATP [cytosol] + CoA [cytosol] + H+ [extracellular space] + Hexanoate [extracellular space] → 2 H+ [cytosol] + AMP [cytosol] + PPi [cytosol] + Hexanoyl-CoA [cytosol]
   Genes: NZ_CP016211_1_3178765_3177107 or NZ_CP016211_1_8035428_8036978

19. fatty-acid-CoA ligase (octanoate transport via vectoral Co-A coupling), EC 6.2.1.3
   ATP [cytosol] + CoA [cytosol] + H+ [extracellular space] + octanoate [extracellular space] → 2 H+ [cytosol] + AMP [cytosol] + PPi [cytosol] + Octanoyl-CoA [cytosol]
   Genes: NZ_CP016211_1_3178765_3177107 or NZ_CP016211_1_8035428_8036978

20. octanoyl-CoA ligase, EC 6.2.1.3
   ATP + CoA + octanoate → H+ + AMP + PPi + Octanoyl-CoA  (cytosol)
   Genes: NZ_CP016211_1_3178765_3177107 or NZ_CP016211_1_8035428_8036978
   MetaNetX MNXR99205

21. fatty-acid--CoA ligase (octadecynoate), EC 6.2.1.3
   ATP + CoA + octadecynoate → AMP + PPi + Octadecynoyl-CoA  (cytosol)
   Genes: NZ_CP016211_1_3178765_3177107 or NZ_CP016211_1_8035428_8036978

22. acyl-coenzyme A ligase, EC 6.2.1.3
   ATP + CoA + ocdca → H+ + AMP + PPi + strcoa  (cytosol)
   Genes: NZ_CP016211_1_3178765_3177107 or NZ_CP016211_1_8035428_8036978
   MetaNetX MNXR99164

23. acyl-coenzyme A ligase, EC 6.2.1.3
   ATP + CoA + ddca → H+ + AMP + PPi + Lauroyl-CoA  (cytosol)
   Genes: NZ_CP016211_1_3178765_3177107 or NZ_CP016211_1_8035428_8036978
   MetaNetX MNXR120051

24. fatty-acid--CoA ligase (decanoate), peroxisomal, EC 6.2.1.3
   ATP + CoA + Decanoate → H+ + AMP + PPi + Decanoyl-CoA  (cytosol)
   Genes: NZ_CP016211_1_3178765_3177107 or NZ_CP016211_1_8035428_8036978
   MetaNetX MNXR118203

25. fatty-acid--CoA ligase (Iso-C16:1), EC 6.2.1.3
   ATP + CoA + Fatty acid (Iso-C16:1) ⇌ H+ + AMP + PPi + Iso-C16:1 CoA  (cytosol)
   Genes: NZ_CP016211_1_3178765_3177107 or NZ_CP016211_1_8035428_8036978

26. fatty-acid--CoA ligase (anteiso-C17:1), EC 6.2.1.3
   ATP + CoA + Fatty acid (Anteiso-C17:1) ⇌ H+ + AMP + PPi + Anteiso-C17:1 CoA  (cytosol)
   Genes: NZ_CP016211_1_3178765_3177107 or NZ_CP016211_1_8035428_8036978

27. fatty-acid--CoA ligase (Iso-C17:1), EC 6.2.1.3
   ATP + CoA + Fatty acid (Iso-C17:1) ⇌ H+ + AMP + PPi + Iso-C17:1 CoA  (cytosol)
   Genes: NZ_CP016211_1_3178765_3177107 or NZ_CP016211_1_8035428_8036978

28. fatty-acid--CoA ligase (Iso-C14:0), EC 6.2.1.3
   ATP + CoA + fa1 → AMP + PPi + Iso-C14:0 CoA  (cytosol)
   Genes: NZ_CP016211_1_3178765_3177107 or NZ_CP016211_1_8035428_8036978

29. fatty-acid--CoA ligase (anteiso-C15:0), EC 6.2.1.3
   ATP + CoA + fa4 → AMP + PPi + Anteiso-C15:0 CoA  (cytosol)
   Genes: NZ_CP016211_1_3178765_3177107 or NZ_CP016211_1_8035428_8036978

30. fatty-acid--CoA ligase (Iso-C15:0), EC 6.2.1.3
   ATP + CoA + fa3 → AMP + PPi + Iso-C15:0 CoA  (cytosol)
   Genes: NZ_CP016211_1_3178765_3177107 or NZ_CP016211_1_8035428_8036978

31. fatty-acid--CoA ligase (Iso-C16:0), EC 6.2.1.3
   ATP + CoA + fa6 → AMP + PPi + Iso-C16:0 CoA  (cytosol)
   Genes: NZ_CP016211_1_3178765_3177107 or NZ_CP016211_1_8035428_8036978

32. fatty-acid--CoA ligase (Iso-C17:0), EC 6.2.1.3
   ATP + CoA + fa11 → AMP + PPi + Iso-C17:0 CoA  (cytosol)
   Genes: NZ_CP016211_1_3178765_3177107 or NZ_CP016211_1_8035428_8036978

33. acyl coa transferase (c18:1(c9)), EC 6.2.1.3
   ATP + CoA + Oleate → H+ + AMP + PPi + cis-octadec-9-enoyl-coa  (cytosol)
   Genes: NZ_CP016211_1_3178765_3177107 or NZ_CP016211_1_8035428_8036978
   MetaNetX MNXR122919